Organism: Calamus simplicifolius
Source: MapMan bin assignment (PLAZA 5.0)

Genes assigned to this bin (3):
- CALSI_Maker00029234
- CALSI_Maker00040188
- CALSI_Maker00040201

MapMan bin: Protein biosynthesis > organelle machinery > mitochondrial ribosome > large ribosomal subunit proteome > component mtRPL3
Identifier: 17.7.1.1.4
Parent bin: Protein biosynthesis > organelle machinery > mitochondrial ribosome > large ribosomal subunit proteome
